Two-component system - Euzebyella marina
KEGG pathway emar02020
Organism: Euzebyella marina (Prokaryotes > Bacteria > Bacteroidota > Euzebyella)
Genes are placed on KEGG's reference pathway by orthology. The organism may not use every step.
Class: Environmental Information Processing > Signal transduction

[Interactions and regulation (reference wiring, genes placed by orthology)]
  Orthophosphate is linked to D1013_19410 [phoR]/D1013_11155 [phoR] (relation type not given).
  D1013_19410 [phoR]/D1013_11155 [phoR] activates D1013_19415 [phoB1] by phosphorylation.
  D1013_19415 [phoB1] induces expression of D1013_00490 [ALP] and D1013_05685 [phoD].

[Genes]
  D1013_19410: sensor histidine kinase [K07636; EC 2.7.13.3]
  D1013_11155: sensor histidine kinase [K07636; EC 2.7.13.3]
  D1013_19415: DNA-binding response regulator [K07658]
  D1013_00490: alkaline phosphatase [K01077; EC 3.1.3.1]
  D1013_05685: alkaline phosphatase family protein [K01113; EC 3.1.3.1]
  D1013_11000: PDZ domain-containing protein [K04771; EC 3.4.21.107]
  D1013_07825: efflux RND transporter periplasmic adaptor subunit [K07798]
  D1013_07720: efflux RND transporter permease subunit [K07787]
  D1013_15730: heme A synthase [K02259; EC 1.17.99.9]
  dnaA (D1013_11035): chromosomal replication initiator protein DnaA [K02313]
  D1013_08665: peptidase M15 [K08641; EC 3.4.13.22]
  D1013_19605: sensor histidine kinase [K13532; EC 2.7.13.3]
  D1013_05560: DNA-binding response regulator [K07689]
  D1013_10170: class A beta-lactamase-related serine hydrolase [K01467; EC 3.5.2.6]
  D1013_16090: P-II family nitrogen regulator [K04751]
  D1013_07320: P-II family nitrogen regulator [K04751]
  D1013_16180: glutamine synthetase type III [K01915; EC 6.3.1.2]
  D1013_16185: glutamine synthetase [K01915; EC 6.3.1.2]
  D1013_19650: sigma-54-dependent Fis family transcriptional regulator [K07713]
  D1013_09105: sigma-54-dependent Fis family transcriptional regulator [K07713]
  D1013_14010: sigma-54-dependent Fis family transcriptional regulator [K07713]
  D1013_08185: acetyl-CoA C-acyltransferase [K00626; EC 2.3.1.9]
  rpoN (D1013_03695): RNA polymerase sigma-54 factor [K03092]
  D1013_08325: PAS domain S-box protein [K13924; EC 2.1.1.80, 3.1.1.61]
  D1013_13115: GAF domain-containing protein [K11354; EC 2.7.13.3]
  D1013_08120: glutaminase [K01425; EC 3.5.1.2]
  D1013_02850: PKD domain-containing protein [K08738]
  D1013_10510: PKD domain-containing protein [K08738]
  ccoN (D1013_13080): cytochrome-c oxidase, cbb3-type subunit I [K15862; EC 7.1.1.9]
  D1013_13075: CcoQ/FixQ family Cbb3-type cytochrome c oxidase assembly chaperone [K00407]
  D1013_13070: cytochrome C oxidase subunit III [K00406]
  D1013_09600: cytochrome ubiquinol oxidase subunit I [K00425; EC 7.1.1.7]
  cydB (D1013_09605): cytochrome d ubiquinol oxidase subunit II [K00426; EC 7.1.1.7]
  D1013_19380: TolC family protein [K12340]
  D1013_14000: TolC family protein [K12340]
  D1013_03990: TolC family protein [K12340]
  D1013_02160: TolC family protein [K12340]
  D1013_03240: TolC family protein [K12340]
  D1013_17805: TolC family protein [K12340]
  D1013_14095: polysaccharide export protein [K01991]
  D1013_04445: polysaccharide export protein [K01991]
  D1013_11030: low molecular weight phosphotyrosine protein phosphatase [K25307; EC 3.1.3.48]
  D1013_04290: hypothetical protein [K16692; EC 2.7.10.3]
  D1013_04440: polysaccharide biosynthesis tyrosine autokinase [K16692; EC 2.7.10.3]
  D1013_14090: polysaccharide biosynthesis tyrosine autokinase [K16692; EC 2.7.10.3]
  D1013_02410: pectin esterase [K01051; EC 3.1.1.11]
  D1013_11425: RNA polymerase sigma-70 factor [K23514]
  D1013_07705: RNA polymerase sigma-70 factor [K23514]
  D1013_04515: RNA polymerase sigma-70 factor [K23514]
  D1013_17750: sigma-70 family RNA polymerase sigma factor [K23514]
  D1013_18510: RNA polymerase sigma-70 factor [K23514]
  D1013_04505: RNA polymerase sigma-70 factor [K23514]
  D1013_03550: RNA polymerase sigma-70 factor [K23514]
  D1013_18865: sigma-70 family RNA polymerase sigma factor [K23514]
  D1013_02645: DUF4974 domain-containing protein [K07165]
  D1013_04465: DUF4974 domain-containing protein [K07165]
  D1013_04500: DUF4974 domain-containing protein [K07165]
  D1013_04520: FecR family protein [K07165]
  D1013_03545: FecR family protein [K07165]
  D1013_07700: DUF4974 domain-containing protein [K07165]
  D1013_11430: FecR family protein [K07165]
  D1013_17000: FecR family protein [K07165]
  D1013_17745: DUF4974 domain-containing protein [K07165]
  D1013_18505: FecR family protein [K07165]
  D1013_18870: FecR family protein [K07165]
  D1013_09865: response regulator [K20974; EC 2.7.13.3]
